Organism: Vreelandella aquamarina. Proteins placed by automatic annotation (unreviewed entries).

Sub-pathway: adenosylcobalamin from cob(II)yrinate a,c-diamide
Step 2 of 7: corrinoid adenosyltransferase (EC 2.5.1.17). Genes: btuR (HMEPL2_09530, A0A6F8SV70), cobO (HMEPL2_01910, A0A6F8X8W7)
  2 cob(II)alamin + reduced [electron-transfer flavoprotein] + 2 ATP = 2 adenosylcob(III)alamin + 2 triphosphate + oxidized [electron-transfer flavoprotein] + 3 H(+) [RHEA:28671]
  2 cob(II)yrinate a,c diamide + reduced [electron-transfer flavoprotein] + 2 ATP = 2 adenosylcob(III)yrinate a,c-diamide + 2 triphosphate + oxidized [electron-transfer flavoprotein] + 3 H(+) [RHEA:11528]
Step 5 of 7: adenosylcobinamide-phosphate guanylyltransferase (EC 2.7.7.62); adenosylcobinamide kinase (EC 2.7.1.156). Genes: HMEPL2_01810 (A0A0D7V0U3), HMEPL2_01840 (A0A6F8X8Z4)
  adenosylcob(III)inamide phosphate + GTP + H(+) = adenosylcob(III)inamide-GDP + diphosphate [RHEA:22712]
  adenosylcob(III)inamide + GTP = adenosylcob(III)inamide phosphate + GDP + H(+) [RHEA:15765]
  adenosylcob(III)inamide + ATP = adenosylcob(III)inamide phosphate + ADP + H(+) [RHEA:15769]
Step 7 of 7: adenosylcobinamide-GDP ribazoletransferase (EC 2.7.8.26). Genes: cobS (HMEPL2_01820, A0A6F8X632)
  alpha-ribazole 5'-phosphate + adenosylcob(III)inamide-GDP = adenosylcob(III)alamin 5'-phosphate + GMP + H(+) [RHEA:23560]
  alpha-ribazole + adenosylcob(III)inamide-GDP = adenosylcob(III)alamin + GMP + H(+) [RHEA:16049]

Not placed at a step:
Member: threonine-phosphate decarboxylase (EC 4.1.1.81). Genes: cobD_2 (HMEPL2_01800, A0A6F8X7G9)
  O-phospho-L-threonine + H(+) = (R)-1-aminopropan-2-yl phosphate + CO2 [RHEA:11492]
Other members. Genes: cobD_1 (HMEPL2_01790, A0A0D7UXG1), cobQ (HMEPL2_02290, A0A1N6HAF4)

Pathway: adenosylcobalamin biosynthesis (cofactor biosynthesis) in Vreelandella aquamarina.
